EMBL GEMs Marinobacter lipolyticus SM19: Pyruvate metabolism
Organism: Marinobacter lipolyticus SM19
11 reactions and 17 genes.
The model file names no subsystems; reactions are grouped by the subsystem or pathway that their identifiers have in BiGG, VMH, KEGG or MetaCyc, so a group may be only a fragment of its pathway.

reaction | equation | compartment | EC | gene rule | PMID
ACKr: Acetate kinase | Acetate + ATP <-> Acetyl phosphate + ADP | cytosol | 2.7.2.15 | WP_012137294.1 | -
PTAr: Phosphotransacetylase | Acetyl-CoA + Phosphate <-> Acetyl phosphate + Coenzyme A | cytosol | 2.3.1.8 | WP_012137293.1 | -
ACS: Acetyl-CoA synthetase | Acetate + ATP + Coenzyme A -> Acetyl-CoA + AMP + Diphosphate | cytosol | 6.2.1.1 | WP_012138203.1 or WP_012138771.1 | -
ACALD: Acetaldehyde dehydrogenase (acetylating) | Acetaldehyde + Coenzyme A + Nicotinamide adenine dinucleotide <-> Acetyl-CoA + H+ + Nicotinamide adenine dinucleotide - reduced | cytosol | 1.2.1.10 | WP_012136810.1 | -
ALR3: Aldose reductase (acetol) | Acetol + H+ + Nicotinamide adenine dinucleotide phosphate - reduced -> (S)-Propane-1,2-diol + Nicotinamide adenine dinucleotide phosphate | cytosol | - | - | -
DMALRED: (S)-Malate:(acceptor) oxidoreductase | Flavin adenine dinucleotide oxidized + L-Malate -> Flavin adenine dinucleotide reduced + Oxaloacetate | cytosol | 1.1.5.4 | WP_012136921.1 | -
OAADC: Oxaloacetate decarboxylase | H+ + Oxaloacetate -> CO2 + Pyruvate | cytosol | 4.1.1.3 | WP_012135985.1 or WP_012136902.1 | -
PFOR: Pyruvate flavodoxin oxidoreductase | Coenzyme A + H+ + Pyruvate + Flavodoxin (oxidized) - obsolete -> Acetyl-CoA + CO2 + Flavodoxin (reduced) - obsolete | cytosol | 1.2.7.-, 1.2.7.1 | (WP_012138812.1 and WP_012139582.1) or (WP_012139183.1 and WP_012139582.1) | -
LALDO: D-Lactaldehyde NAD+ oxidoreductase (glutathione-formylating) | Reduced glutathione + D-Lactaldehyde + Nicotinamide adenine dinucleotide <-> H+ + (R)-S-Lactoylglutathione + Nicotinamide adenine dinucleotide - reduced | cytosol | - | WP_012138389.1 or WP_012139072.1 | -
ALCD2ir: Alcohol dehydrogenase  reverse rxn  acetaldehyde   ethanol | Acetaldehyde + H+ + Nicotinamide adenine dinucleotide - reduced -> Ethanol + Nicotinamide adenine dinucleotide | cytosol | 1.1.1.71 | WP_012137563.1 or WP_012139402.1 | -
ALCD2x: Alcohol dehydrogenase (ethanol) | Ethanol + Nicotinamide adenine dinucleotide <-> Acetaldehyde + H+ + Nicotinamide adenine dinucleotide - reduced | cytosol | 1.1.1.71 | WP_012136932.1 or WP_012137563.1 or WP_012138389.1 or WP_012139072.1 or WP_012139402.1 or WP_036191982.1 | -

Genes: WP_012136810.1, WP_012137294.1, WP_012138203.1, WP_012138771.1, WP_012137563.1, WP_012139402.1, WP_012136932.1, WP_012138389.1, WP_012139072.1, WP_036191982.1, WP_012136921.1, WP_012135985.1, WP_012136902.1, WP_012138812.1, WP_012139582.1, WP_012139183.1, WP_012137293.1